Malonyl-CoA biosynthesis in Rehaibacterium terrae

Class: Lipid metabolism. Proteins placed by automatic annotation (unreviewed entries).

Sub-pathway: malonyl-CoA from acetyl-CoA
Step 1 of 1: biotin carboxylase (EC 6.3.4.14). Genes: HNQ58_001343 (A0A7W7XZT8)
  N(6)-biotinyl-L-lysyl-[protein] + hydrogencarbonate + ATP = N(6)-carboxybiotinyl-L-lysyl-[protein] + ADP + phosphate + H(+) [RHEA:13501]
Step 1 of 1: acetyl-CoA carboxytransferase (EC 2.1.3.15). Genes: accA (HNQ58_000710, A0A7W7XYL8), accD (HNQ58_001105, A0A7W7XZA4)
  N(6)-carboxybiotinyl-L-lysyl-[protein] + acetyl-CoA = N(6)-biotinyl-L-lysyl-[protein] + malonyl-CoA [RHEA:54728]
